# Cell wall organisation > hemicellulose > xylan > biosynthesis > xylosyltransferase activities > xylosyltransferase (IRX10)

Organism: Setaria viridis
Source: MapMan bin assignment (PLAZA 5.0)

Genes assigned to this bin (8):
LOC117848217 LOC117858774 LOC117850447 LOC117858352 Sevir.1G177300 LOC117850838 LOC117864157 LOC117858151

Identifier: 21.2.2.1.3.2
Parent bin: Cell wall organisation > hemicellulose > xylan > biosynthesis > xylosyltransferase activities
